# Cell cycle organisation > cytokinesis > phragmoplast disassembly > NACK-PQR signalling pathway > MAPKK-kinase (NPK/ANP)

Organism: Lupinus albus
Source: MapMan bin assignment (PLAZA 5.0)

Genes assigned to this bin (3):
- Lalb_Chr02g0148221
- Lalb_Chr04g0260721
- Lalb_Chr18g0045651

Identifier: 13.4.4.1.2
Parent bin: Cell cycle organisation > cytokinesis > phragmoplast disassembly > NACK-PQR signalling pathway
